Glycine and Serine Metabolism in Corynebacterium spheniscorum J11 PG 39
Subsystem of EMBL GEMs Corynebacterium spheniscorum J11 PG 39, a genome-scale metabolic model of Corynebacterium spheniscorum J11 PG 39. It holds 7 reactions and 8 genes.
The model file names no subsystems; reactions are grouped by the subsystem or pathway that their identifiers have in BiGG, VMH, KEGG or MetaCyc, so a group may be only a fragment of its pathway.

1. Glycerate kinase, EC 2.7.1.31
   ATP + (R)-Glycerate -> D-Glycerate 2-phosphate + ADP + H+  (cytosol)
   Genes: WP_092284721.1

2. Phosphoglycerate dehydrogenase, EC 1.1.1.95
   3-Phospho-D-glycerate + NAD+ -> 3-Phosphohydroxypyruvate + H+ + NADH  (cytosol)
   Genes: WP_092285198.1

3. Phosphoserine transaminase, EC 2.6.1.52
   3-Phosphohydroxypyruvate + L-Glutamate -> 2-Oxoglutarate + O-Phospho-L-serine  (cytosol)
   Genes: WP_092286971.1

4. Phosphoserine phosphatase (L-serine), EC 3.1.3.3
   H2O + O-Phospho-L-serine -> Phosphate + L-Serine  (cytosol)
   Genes: WP_092283182.1 or WP_092284195.1 or WP_092285596.1

5. Glycine hydroxymethyltransferase, reversible, EC 2.1.2.1
   L-Serine + 5,6,7,8-Tetrahydrofolate <-> Glycine + H2O + 5,10-Methylenetetrahydrofolate  (cytosol)
   Genes: WP_092284949.1

6. L-serine deaminase, EC 4.3.1.19
   L-Serine -> Ammonium + Pyruvate  (cytosol)
   Genes: WP_092286045.1

7. D-serine deaminase, EC 4.3.1.18
   D-Serine -> Ammonium + Pyruvate  (cytosol)
   Genes: WP_092286045.1

Genes: WP_092284949.1, WP_092284721.1, WP_092285198.1, WP_092286971.1, WP_092283182.1, WP_092284195.1, WP_092285596.1, WP_092286045.1